3-phosphoinositide biosynthesis

Organism: Cucumis melo
Source: MuskmelonCyc enzyme list, placed on PMN pathways by enzyme name (computationally predicted pathway/genome database)

Identifier: PWY-6352
Synonyms: phosphatidylinositol-3,4-bisphosphate biosynthesis; phosphatidylinositol 3-phosphate biosynthesis; phosphatidylinositol-3,4,5-triphosphate biosynthesis
Pathway class: Phospholipid Biosynthesis
Linked pathways: myo-inositol -> myo-inositol biosynthesis
Evidence in the reference record: computational

Summary (from the reference record of this pathway):
Phosphoinositides play a key role in signal transduction in the eukaryotic cell, transmitting signals from the cell surface to modulate intracellular processes. One well known phosphoinositide pathway produces the secondary messengers D-myo-inositol (1,4,5)-trisphosphate and diacylglycerol and is described in D-myo-inositol (1,4,5)-trisphosphate biosynthesis.

The 3-phosphoinositide pathway described here is another one of the major pathways of intracellular signal transduction. At the center of this pathway are the phosphatidylinositol 3-kinases (PI 3-kinases), enzymes that produce the monophosphate phosphatidylinositol 3-phosphate, the bisphosphate phosphatidylinositol 3,4-bisphosphate and the trisphosphate phosphatidylinositol 3,4,5-trisphosphate, all important compounds in signaling cascades that influences a wide variety of cellular functions.

The 3-phosphoinositide pathway has been implicated in growth factor-dependent mitogenesis, membrane ruffling and glucose uptake, cell proliferation, oncogenic transformation, cell survival, cell migration, and intracellular protein trafficking. [PMID 8086005]. Some of the products of the PI 3-kinases, namely phosphatidylinositol 3,4-bisphosphate and the trisphosphate phosphatidylinositol 3,4,5-trisphosphate, are almost absent in quiescent cells but are produced rapidly upon stimulation by a variety of factors, suggesting a likely function as second messengers. In addition, these compounds do not seem to be substrates for phospholipases C [PMID 2553693], and it has been proposed that they may act via the activation of certain protein kinases such as Akt/RAC/PKB and certain protein kinase C isoforms [PMID 8181054, 7798235].

The enzymes responsible for the generation of 3' phosphoinositides, phosphatidylinositol 3-kinases, have been assigned to three classes based on structural similarity, substrate specificity, and probable mechanism of activation [PMID 9247130].

Class I is composed of heterodimeric enzymes, each containing one catalytic subunit, encoded by PIK3CA, PIK3CB, PIK3CG or PIK3CD, and one regulatory subunit, encoded by PIK3R1, PIK3R2, PIK3R3, PIK3R5 or PIK3R6. Even though all class I enzymes can phosphorylate in vitro phosphatidylinositol, a 1-phosphatidyl-1D-myo-inositol 4-phosphate and a 1-phosphatidyl-1D-myo-inositol 4,5-bisphosphate, only the later is beleived to be the in vivo substrate (EC 2.7.1.153).

Class II enzymes are monomeric proteins that are distinguished by a carboxy-terminal C2 (CalB) Ca2+-binding domain [PMID 9632630], and are encoded by PIK3C2A, PIK3C2B and PIK3C2G. They accept several types of substrates, and are the only mammalian enzyme thought to catalyze EC 2.7.1.154.

Class III enzymes are heterodimeric, composed of a catalytic subunit (PIK3C3) and a regulatory subunit (PIK3R4). These enzymes, which are homologs of the yeast Vps34p protein, can only phosphorylate an L-1-phosphatidyl-inositol (EC 2.7.1.137).

Reactions in order:
1. a CDP-diacylglycerol + myo-inositol => a 1-phosphatidyl-1D-myo-inositol + CMP + H+ (EC 2.7.8.11; 2.7.8.11-RXN)
   enzyme: phosphatidylinositol synthase, encoded by MELO3C020821.2
2. a 1-phosphatidyl-1D-myo-inositol + ATP => a 1-phosphatidyl-1D-myo-inositol 3-phosphate + ADP + H+ (EC 2.7.1.137; 1-PHOSPHATIDYLINOSITOL-3-KINASE-RXN)
   enzyme: phosphatidylinositol 3-kinase, encoded by MELO3C010667.2, MELO3C020442.2
3. a 1-phosphatidyl-1D-myo-inositol 3-phosphate + ATP => 1-phosphatidyl-1D-myo-inositol 3,5-bisphosphate + ADP + H+ (EC 2.7.1.150; 2.7.1.150-RXN)
   enzyme: phosphatidylinositol-3-phosphate 5-kinase, encoded by MELO3C027331.2, MELO3C013178.2, MELO3C018331.2, MELO3C024309.2, MELO3C010117.2
   follows step 4
4. 1-phosphatidyl-1D-myo-inositol 3,5-bisphosphate + H2O => a 1-phosphatidyl-1D-myo-inositol 3-phosphate + phosphate (EC 3.1.3; RXN-10938)
   enzyme: PI(3,5)P25'phosphatase, encoded by MELO3C026365.2, MELO3C022895.2, MELO3C024320.2, MELO3C024321.2, MELO3C008069.2
5. a 1-phosphatidyl-1D-myo-inositol + ATP => a 1-phosphatidyl-1D-myo-inositol 4-phosphate + ADP + H+ (EC 2.7.1.67; 1-PHOSPHATIDYLINOSITOL-KINASE-RXN)
   enzyme: phosphatidylinositol 4-kinase, encoded by MELO3C008054.2, MELO3C019132.2, MELO3C012171.2, MELO3C012545.2, MELO3C020989.2, MELO3C011397.2, MELO3C022406.2
   follows step 1
6. a 1-phosphatidyl-1D-myo-inositol 4-phosphate + ATP => a 1-phosphatidyl-1D-myo-inositol 4,5-bisphosphate + ADP + H+ (EC 2.7.1.68; 2.7.1.68-RXN)
   enzyme: phosphatidylinositol 4 phosphate 5 kinase, encoded by MELO3C013890.2, MELO3C010456.2, MELO3C010462.2, MELO3C019075.2, MELO3C003057.2, MELO3C005148.2, MELO3C005216.2, MELO3C012475.2, MELO3C027971.2, MELO3C000333.2, MELO3C035143.2, MELO3C011588.2, MELO3C009382.2, MELO3C014374.2, MELO3C020368.2, MELO3C006050.2
7. a 1-phosphatidyl-1D-myo-inositol 4,5-bisphosphate + ATP => 1-phosphatidyl-1D-myo-inositol 3,4,5-trisphosphate + ADP + H+ (EC 2.7.1.153; 2.7.1.153-RXN)
   no enzyme is linked to this step in the database
8. a 1-phosphatidyl-1D-myo-inositol 4-phosphate + ATP => a 1-phosphatidyl-1D-myo-inositol 3,4-bisphosphate + ADP + H+ (EC 2.7.1.154; 2.7.1.154-RXN)
   no enzyme is linked to this step in the database
   follows step 5

Genes (36): MELO3C020821.2, MELO3C010667.2, MELO3C020442.2, MELO3C027331.2, MELO3C013178.2, MELO3C018331.2, MELO3C024309.2, MELO3C010117.2, MELO3C026365.2, MELO3C022895.2, MELO3C024320.2, MELO3C024321.2, MELO3C008069.2, MELO3C008054.2, MELO3C019132.2, MELO3C012171.2, MELO3C012545.2, MELO3C020989.2, MELO3C011397.2, MELO3C022406.2, MELO3C013890.2, MELO3C010456.2, MELO3C010462.2, MELO3C019075.2, MELO3C003057.2, MELO3C005148.2, MELO3C005216.2, MELO3C012475.2, MELO3C027971.2, MELO3C000333.2, MELO3C035143.2, MELO3C011588.2, MELO3C009382.2, MELO3C014374.2, MELO3C020368.2, MELO3C006050.2
